beta-Alanine metabolism - Mastomys coucha (southern multimammate mouse)
KEGG pathway mcoc00410
Organism: Mastomys coucha (southern multimammate mouse) (Eukaryotes > Animals > Mammals > Rodents)
Projected from a reference pathway through KEGG orthologs, so not all of it need apply to this organism.
Class: Metabolism > Metabolism of other amino acids

## Pyrimidine degradation, uracil => beta-alanine, thymine => 3-aminoisobutanoate (module M00046, complete in this genome)
(1) Uracil <=> 5,6-Dihydrouracil. 5,6-Dihydrouracil + NADP+ <=> Uracil + NADPH + H+ (R00978, EC 1.3.1.2). Catalysed by dihydropyrimidine dehydrogenase (NADP+): Dpyd (116093698).
(2) 5,6-Dihydrouracil <=> 3-Ureidopropionate. 5,6-Dihydrouracil + H2O <=> 3-Ureidopropionate (R02269, EC 3.5.2.2). Catalysed by dihydropyrimidinase: Dpys (116082340).
(3) 3-Ureidopropionate <=> beta-Alanine. 3-Ureidopropionate + H2O <=> beta-Alanine + CO2 + Ammonia (R00905, EC 3.5.1.6). Catalysed by beta-ureidopropionase: Upb1 (116075229).
(4) New starting compound: Thymine => (R)-5,6-Dihydrothymine. (R)-5,6-Dihydrothymine + NADP+ <=> Thymine + NADPH + H+ (R01415, EC 1.3.1.2). Catalysed by dihydropyrimidine dehydrogenase (NADP+): Dpyd.
(5) (R)-5,6-Dihydrothymine => (R)-3-Ureidoisobutyrate. (R)-5,6-Dihydrothymine + H2O <=> (R)-3-Ureidoisobutyrate (R03055, EC 3.5.2.2). Catalysed by dihydropyrimidinase: Dpys.
(6) (R)-3-Ureidoisobutyrate => (R)-3-Amino-2-methylpropanoate. (R)-3-Ureidoisobutyrate + H2O <=> (R)-3-Amino-2-methylpropanoate + CO2 + Ammonia (R04666, EC 3.5.1.6). Catalysed by beta-ureidopropionase: Upb1.

## Malonate semialdehyde pathway, propanoyl-CoA => acetyl-CoA (module M00013, partly present)
(1) Propanoyl-CoA <=> Propenoyl-CoA. Electron-transferring flavoprotein + Propanoyl-CoA <=> Reduced electron-transferring flavoprotein + Propenoyl-CoA (R04432, EC 1.3.8.1). Catalysed by butyryl-CoA dehydrogenase: Acads (116068240). Alternatively: Propanoyl-CoA + Oxygen <=> Propenoyl-CoA + Hydrogen peroxide (R12356, EC 1.3.3.6). Catalysed by acyl-CoA oxidase: Acox1 (116077322), Acox3 (116070309).
(2) Propenoyl-CoA <=> 3-Hydroxypropionyl-CoA. 3-Hydroxypropionyl-CoA <=> Propenoyl-CoA + H2O (R03045, EC 4.2.1.17). Catalysed by enoyl-CoA hydratase: Echs1 (116103173); enoyl-CoA hydratase / 3-hydroxyacyl-CoA dehydrogenase / 3,2-trans-enoyl-CoA isomerase: Ehhadh (116085740); enoyl-CoA hydratase / long-chain 3-hydroxyacyl-CoA dehydrogenase: Hadha (116080906).
(3) 3-Hydroxypropionyl-CoA <=> 3-Hydroxypropanoate. 3-Hydroxypropanoate + CoA <=> 3-Hydroxypropionyl-CoA + H2O (R03158, EC 3.1.2.4). Catalysed by 3-hydroxyisobutyryl-CoA hydrolase: Hibch (116088400).
(4) 3-Hydroxypropanoate <=> 3-Oxopropanoate. Reaction R01608. No gene is listed for this step.
(5) 3-Oxopropanoate => Acetyl-CoA. 3-Oxopropanoate + CoA + NAD+ <=> Acetyl-CoA + CO2 + NADH + H+ (R00705, EC 1.2.1.18, 1.2.1.27). Catalysed by malonate-semialdehyde dehydrogenase (acetylating) / methylmalonate-semialdehyde dehydrogenase: Aldh6a1 (116079565). Alternatively: 3-Oxopropanoate + CoA + NADP+ <=> Acetyl-CoA + CO2 + NADPH + H+ (R00706, EC 1.2.1.18). Catalysed by malonate-semialdehyde dehydrogenase (acetylating) / methylmalonate-semialdehyde dehydrogenase: Aldh6a1.

## Further reactions
- beta-Alanine <=> 3-Oxopropanoate. beta-Alanine + 2-Oxoglutarate <=> 3-Oxopropanoate + L-Glutamate (R00908, EC 2.6.1.19). Catalysed by 4-aminobutyrate aminotransferase / (S)-3-amino-2-methylpropionate transaminase: Abat (116084818).
- beta-Alanine <=> beta-Alanyl-L-lysine. ATP + L-Lysine + beta-Alanine <=> ADP + Orthophosphate + beta-Alanyl-L-lysine (R00910, EC 6.3.2.11). Catalysed by carnosine synthase: Carns1 (116103323).
- beta-Alanine => beta-Alanyl-L-arginine. ATP + L-Arginine + beta-Alanine <=> ADP + Orthophosphate + beta-Alanyl-L-arginine (R00912, EC 6.3.2.11). Catalysed by carnosine synthase: Carns1.
- beta-Alanine => Carnosine. ATP + L-Histidine + beta-Alanine <=> ADP + Orthophosphate + Carnosine (R01164, EC 6.3.2.11). Catalysed by carnosine synthase: Carns1.
- Carnosine => beta-Alanine + L-Histidine. Carnosine + H2O <=> beta-Alanine + L-Histidine (R01166, EC 3.4.13.18, 3.4.13.20). Catalysed by beta-Ala-His dipeptidase: Cndp1 (116087758); cytosolic nonspecific dipeptidase: Cndp2 (116087432).
- beta-Alanine => beta-Alanyl-N(pi)-methyl-L-histidine. ATP + N(pi)-Methyl-L-histidine + beta-Alanine <=> ADP + Orthophosphate + beta-Alanyl-N(pi)-methyl-L-histidine (R03286, EC 6.3.2.11). Catalysed by carnosine synthase: Carns1.
- beta-Alanyl-N(pi)-methyl-L-histidine => beta-Alanine. beta-Alanyl-N(pi)-methyl-L-histidine + H2O <=> beta-Alanine + N(pi)-Methyl-L-histidine (R03288, EC 3.4.13.20). Catalysed by beta-Ala-His dipeptidase: Cndp1.
- L-Aspartate => beta-Alanine. L-Aspartate <=> beta-Alanine + CO2 (R00489, EC 4.1.1.11, 4.1.1.15). Catalysed by glutamate decarboxylase: Gad2 (116089765), Gad1 (116090288); sulfinoalanine decarboxylase / aspartate 1-decarboxylase: Csad (116080291), Gadl1 (116073449).
- Malonyl-CoA => Acetyl-CoA. Malonyl-CoA <=> Acetyl-CoA + CO2 (R00233, EC 4.1.1.9). Catalysed by malonyl-CoA decarboxylase: Mlycd (116070265).
- Spermine => Spermidine + 3-Aminopropanal. Spermine + Oxygen + H2O <=> Spermidine + 3-Aminopropanal + Hydrogen peroxide (R09076, EC 1.5.3.16). Catalysed by spermine oxidase: Smox (116090963).
- 3-Aminopropanal => beta-Alanine. 3-Aminopropanal + NAD+ + H2O <=> beta-Alanine + NADH + H+ (R00904, EC 1.2.1.3, 1.2.1.5). Catalysed by aldehyde dehydrogenase (NAD+): Aldh16a1 (116102174), Aldh1b1 (116095947), Aldh2 (116068346), Aldh3a2 (116077574); aldehyde dehydrogenase (NAD(P)+): Aldh3b1 (116103304), 116101389, 116101390, Aldh3a1 (116077113); aldehyde dehydrogenase family 9 member A1: Aldh9a1 (116103062); aldehyde dehydrogenase family 7 member A1: Aldh7a1 (116087179).
- 4-Aminobutyraldehyde => 4-Aminobutanoate. 4-Aminobutyraldehyde + NAD+ + H2O <=> 4-Aminobutanoate + NADH + H+ (R02549, EC 1.2.1.3). Catalysed by aldehyde dehydrogenase (NAD+): Aldh16a1, Aldh1b1, Aldh2, Aldh3a2; aldehyde dehydrogenase family 9 member A1: Aldh9a1; aldehyde dehydrogenase family 7 member A1: Aldh7a1.
- 1,3-Diaminopropane => 3-Aminopropanal. 1,3-Diaminopropane + Oxygen + H2O <=> 3-Aminopropanal + Ammonia + Hydrogen peroxide (R03139, EC 1.4.3.21). Catalysed by primary-amine oxidase: Aoc3 (116077197), Aoc2 (116078531).

## Compounds on the reference map, across all species
Acetyl-CoA; L-Aspartate; Malonyl-CoA; beta-Alanine; Propanoyl-CoA; Uracil; L-Histidine; 3-Oxopropanoate; Spermidine; 4-Aminobutanoate; Malonate; Carnosine; 5,6-Dihydrouracil; 4-Aminobutyraldehyde; Spermine; Propynoate; Pantothenate; Propenoyl-CoA; 1,3-Diaminopropane; 3-Hydroxypropanoate; N-Acetyl-beta-alanine; beta-Alanyl-N(pi)-methyl-L-histidine; beta-Alanyl-CoA; 3-Ureidopropionate; D-4'-Phosphopantothenate; Quinolinate; beta-Alanyl-L-arginine; beta-Alanyl-L-lysine; 3-Aminopropanal; 3-Hydroxypropionyl-CoA; beta-Nitropropanoate; 3-Aminopropiononitrile

## Modules complete in this genome
- Pyrimidine degradation, uracil => beta-alanine, thymine => 3-aminoisobutanoate (M00046)

## Related pathways
- Fatty acid biosynthesis; Pyrimidine metabolism; Alanine, aspartate and glutamate metabolism; Arginine and proline metabolism; Propanoate metabolism; Pantothenate and CoA biosynthesis
